NADH dehydrogenase in Phnomibacter ginsenosidimutans SB-02

Genome GCF_009740285.1 (Bacteroidota); 14 of 15 orthologous groups present.

- NuoB, NADH:ubiquinone oxidoreductase 20 kD subunit (chain B) or related Fe-S oxidoreductase (COG0377; EC 7.1.1.2): GLV81_RS03845 (WP_157477040.1, 193 aa), GLV81_RS21375 (WP_157479665.1, 210 aa)
- NuoD, NADH:ubiquinone oxidoreductase 49 kD subunit (chain D) (COG0649; EC 7.1.1.2): GLV81_RS03855 (WP_157477044.1, 411 aa), GLV81_RS15395 (WP_157479667.1, 375 aa)
- NuoK, NADH:ubiquinone oxidoreductase subunit 11 or 4L (chain K) (COG0713; EC 7.1.1.2): GLV81_RS03895 (WP_157477052.1, 112 aa), GLV81_RS15415 (WP_157479671.1, 102 aa)
- NuoA, NADH:ubiquinone oxidoreductase subunit 3 (chain A) (COG0838; EC 7.1.1.2): GLV81_RS15380 (WP_157479664.1, 116 aa), GLV81_RS21045 (WP_281350768.1, 93 aa)
- NuoJ, NADH:ubiquinone oxidoreductase subunit 6 (chain J) (COG0839; EC 7.1.1.2): GLV81_RS03890 (WP_157477050.1, 166 aa), GLV81_RS15410 (WP_157479670.1, 171 aa)
- NuoC, NADH:ubiquinone oxidoreductase 27 kD subunit (chain C) (COG0852; EC 7.1.1.2): GLV81_RS03850 (WP_157477042.1, 172 aa), GLV81_RS15390 (WP_157479666.1, 151 aa)
- NuoH, NADH:ubiquinone oxidoreductase subunit 1 (chain H) (COG1005; EC 7.1.1.2): GLV81_RS03880 (WP_197428914.1, 358 aa), GLV81_RS15400 (WP_157479668.1, 358 aa)
- NuoN, NADH:ubiquinone oxidoreductase subunit 2 (chain N) (COG1007; EC 7.1.1.2): GLV81_RS03910 (WP_157477056.1, 459 aa), GLV81_RS15430 (WP_157479673.1, 468 aa)
- NuoM, NADH:ubiquinone oxidoreductase subunit 4 (chain M) (COG1008; EC 7.1.1.2): GLV81_RS03905 (WP_157477054.1, 479 aa), GLV81_RS15425 (WP_157479672.1, 496 aa)
- NuoL, Membrane H+-translocase/NADH:ubiquinone oxidoreductase subunit 5 (chain L)/Multisubunit Na+/H+ antiporter, MnhA subunit (COG1009; EC 7.1.1.2): GLV81_RS03900 (WP_246186233.1, 610 aa), GLV81_RS15420 (WP_197428502.1, 479 aa), GLV81_RS19550 (WP_197428504.1, 164 aa)
- NuoG, NADH dehydrogenase/NADH:ubiquinone oxidoreductase 75 kD subunit (chain G) (COG1034; EC 7.1.1.2): GLV81_RS03875 (WP_197428913.1, 370 aa), GLV81_RS05455 (WP_157477541.1, 235 aa)
- NuoI, Formate hydrogenlyase subunit 6/NADH:ubiquinone oxidoreductase 23 kD subunit (chain I) (COG1143; EC 7.1.1.2): GLV81_RS03885 (WP_157477048.1, 184 aa), GLV81_RS15405 (WP_157479669.1, 159 aa), GLV81_RS15455 (WP_157479678.1, 1191 aa)
- NuoF, NADH:ubiquinone oxidoreductase, NADH-binding 51 kD subunit (chain F) (COG1894; EC 7.1.1.2): GLV81_RS05450 (WP_157477540.1, 555 aa), GLV81_RS19910 (WP_246186229.1, 62 aa), GLV81_RS19915 (WP_246186230.1, 272 aa), GLV81_RS19920 (WP_246186231.1, 145 aa)
- NuoE, NADH:ubiquinone oxidoreductase 24 kD subunit (chain E) (COG1905; EC 7.1.1.2): GLV81_RS03860 (WP_246186228.1, 124 aa), GLV81_RS05445 (WP_157477538.1, 169 aa)
Not found in this genome: NDUFA12 (COG3761)
